Phytocassane biosynthesis

Organism: Quercus suber
Source: Plant Reactome R-QSU-1119583; GO: diterpene phytoalexin biosynthetic process (GO:0051502)

Inferred computationally, by protein orthology, from the curated rice pathway; names of forms and residue numbers follow that pathway's proteins.

Part of: Secondary metabolism

Steps:

1. ent-copalyl diphosphate->ent-cassa-12,15-diene+diphosphate
Reaction: ent-copalyl diphosphate -> ent-cassa-12,15-diene + PPi
Takes place in: cytosol
Catalysed by: LOC112027063, ent-cassa-12,15-diene synthase activity (EC 4.2.3.28)
Where:
  ent-copalyl diphosphate = 5beta,9alpha,10alpha-labda-8(20),13-dien-15-yl diphosphate

Genes (1): LOC112027063